# Streptomycin biosynthesis - Hyphomonadaceae bacterium UKL13-1
KEGG pathway hbc00521
Organism: Hyphomonadaceae bacterium UKL13-1 (Prokaryotes > Bacteria > Alphaproteobacteria > unclassified Hyphomonadaceae)
The steps and any description are KEGG's general ones. This genome's genes are matched to them by orthology.
Class: Metabolism > Biosynthesis of other secondary metabolites

Streptomycin is an aminocyclitol-aminoglycoside antibiotic produced by Streptomyces griseus. Streptomycin consists of aminocyclitol (streptidine), 6-deoxyhexose (streptose), and N-methyl-L-glucosamine moieties, which are formed by independent biosynthetic pathways. All of the moieties are derived from D-glucose. The streptidine moiety is synthesized via myo-inositol, which is then oxidized at C-1 and transaminated to give scyllo-inosamine. After phosphorylation, the compound is transamidinated by arginine. The same procedure is repeated at the C-3 position. The streptose moiety is made from D-glucose via a dTDP-glucose pathway. The exact biosynthetic route for the N-methyl-L-glucosamine moiety is unknown, though the biosynthetic gene cluster have been proposed.

dTDP-L-Rha biosynthesis, Glc-1P => dTDP-L-Rha (module M00793, complete in this genome):
(1) D-Glucose 1-phosphate => dTDP-glucose. dTTP + D-Glucose 1-phosphate <=> Diphosphate + dTDP-glucose (R02328, EC 2.7.7.24). Catalysed by glucose-1-phosphate thymidylyltransferase: AEM38_13140.
(2) dTDP-glucose => dTDP-4-oxo-6-deoxy-D-glucose. dTDP-glucose <=> dTDP-4-oxo-6-deoxy-D-glucose + H2O (R06513, EC 4.2.1.46). Catalysed by dTDP-glucose 4,6-dehydratase: AEM38_13130.
(3) dTDP-4-oxo-6-deoxy-D-glucose <=> dTDP-4-dehydro-beta-L-rhamnose (R06514, EC 5.1.3.13). Catalysed by dTDP-4-dehydrorhamnose 3,5-epimerase: AEM38_13125.
(4) dTDP-4-dehydro-beta-L-rhamnose => dTDP-L-rhamnose. dTDP-L-rhamnose + NADP+ <=> dTDP-4-dehydro-beta-L-rhamnose + NADPH + H+ (R02777, EC 1.1.1.133). Catalysed by dTDP-4-dehydrorhamnose reductase: AEM38_13135.

Further reactions:
- D-Glucose 1-phosphate <=> D-Glucose 6-phosphate (R08639, EC 5.4.2.2). Catalysed by phosphomannomutase / phosphoglucomutase: AEM38_13160.
- 1D-myo-Inositol 3-phosphate => myo-Inositol. 1D-myo-Inositol 3-phosphate + H2O <=> myo-Inositol + Orthophosphate (R01187, EC 3.1.3.25). Catalysed by myo-inositol-1(or 4)-monophosphatase: AEM38_03830, AEM38_04920.
- myo-Inositol => 2,4,6/3,5-Pentahydroxycyclohexanone. myo-Inositol + NAD+ <=> 2,4,6/3,5-Pentahydroxycyclohexanone + NADH + H+ (R01183, EC 1.1.1.18). Catalysed by myo-inositol 2-dehydrogenase / D-chiro-inositol 1-dehydrogenase: AEM38_15785.

Modules complete in this genome:
- dTDP-L-Rha biosynthesis, Glc-1P => dTDP-L-Rha (M00793)
